CDP-diacylglycerol biosynthesis in Echinostoma caproni

Class: Phospholipid metabolism. Proteins placed by automatic annotation (unreviewed entries).

Sub-pathway: CDP-diacylglycerol from sn-glycerol 3-phosphate
Step 3 of 3: phosphatidate cytidylyltransferase (EC 2.7.7.41). Genes: ECPE_LOCUS1668 (A0A3P8HKC7), ECPE_LOCUS16446 (A0A3P8ICS7)
  a 1,2-diacyl-sn-glycero-3-phosphate + CTP + H(+) = a CDP-1,2-diacyl-sn-glycerol + diphosphate [RHEA:16229]

Not placed at a step:
Other members. Genes: ECPE_LOCUS6762 (A0A183AIH7)
